A KEGG organism pathway
Organism: Anaerocolumna sedimenticola (Prokaryotes > Bacteria > Clostridia > Anaerocolumna)
Genes are placed on KEGG's reference pathway by orthology. The organism may not use every step.

[Reaction sequence 1 (genes listed for only part of it)]
1. Pyruvate => (R)-2-Methylmalate. Reaction R07399. No gene is listed for this step.
2. (R)-2-Methylmalate <=> 2-Methylmaleate. (R)-2-Methylmalate <=> 2-Methylmaleate + H2O (R03896, EC 4.2.1.35). Catalysed by 3-isopropylmalate/(R)-2-methylmalate dehydratase large subunit: leuC (Ana3638_20030); 3-isopropylmalate/(R)-2-methylmalate dehydratase small subunit: leuD (Ana3638_20025).
3. 2-Methylmaleate <=> D-erythro-3-Methylmalate. 2-Methylmaleate + H2O <=> D-erythro-3-Methylmalate (R03898, EC 4.2.1.35). Catalysed by 3-isopropylmalate/(R)-2-methylmalate dehydratase large subunit: leuC; 3-isopropylmalate/(R)-2-methylmalate dehydratase small subunit: leuD.
4. D-erythro-3-Methylmalate <=> 2-Oxobutanoate. 2-Oxobutanoate + CO2 + NADH + H+ <=> D-erythro-3-Methylmalate + NAD+ (R00994, EC 1.1.1.85). Catalysed by 3-isopropylmalate dehydrogenase: leuB (Ana3638_20035).

[Further reactions]
- Pyruvate => Parapyruvate. Parapyruvate <=> 2 Pyruvate (R00008, EC 4.1.3.17). Catalysed by 4-hydroxy-4-methyl-2-oxoglutarate aldolase: Ana3638_01670.
- Pyruvate => (S)-2-Acetolactate. (S)-2-Acetolactate + CO2 <=> 2 Pyruvate (R00226, EC 2.2.1.6). Catalysed by acetolactate synthase I/II/III large subunit: ilvB (Ana3638_14435); acetolactate synthase I/III small subunit: ilvN (Ana3638_14130), ilvN (Ana3638_20060).

The pathway described above: C5-Branched dibasic acid metabolism - Anaerocolumna sedimenticola
KEGG pathway anr00660
Class: Metabolism > Carbohydrate metabolism
